One subsystem of Gemmobacter-aquarius (paromita98/RECONSTRUCTION-OF-GENOME-SCALE-METABOLIC-MODEL), a genome-scale metabolic model of Paragemmobacter aquarius: 7 reactions and 3 genes.

- H2O + NAD + L-Glutamate5-semialdehyde => 2 H+ + NADH + L-Glutamate in the cytosol. L-Glutamate 5-semialdehyde:NAD+ oxidoreductase (EC 1.2.1.88, 1.5.1.12), encoded by NZ_CP028918_1_2453730_2452324 or NZ_CP028918_1_2481085_2477912 or NZ_CP028918_1_3376323_3377738.
- L-Glutamate5-semialdehyde => H2O + H+ + 1-Pyrroline-5-carboxylate in the cytosol. L-glutamate 5-semialdehyde dehydratase (spontaneous), no gene assigned.
- 2 H2O + NAD + 1-Pyrroline-5-carboxylate => H+ + NADH + L-Glutamate in the cytosol. (S)-1-pyrroline-5-carboxylate:NAD+ oxidoreductase (EC 1.2.1.88, 1.5.1.12), encoded by NZ_CP028918_1_2453730_2452324 or NZ_CP028918_1_2481085_2477912 or NZ_CP028918_1_3376323_3377738.
- 2 H2O + NADP + 1-Pyrroline-5-carboxylate => H+ + L-Glutamate + NADPH in the cytosol. (S)-1-pyrroline-5-carboxylate:NADP+ oxidoreductase (EC 1.2.1.88, 1.5.1.12), encoded by NZ_CP028918_1_2453730_2452324 or NZ_CP028918_1_2481085_2477912 or NZ_CP028918_1_3376323_3377738.
- 2 H2O + NAD + 3-Hydroxy-L-1-pyrroline-5-carboxylate <=> H+ + NADH + 4-Hydroxy-L-glutamate in the cytosol. L-1-Pyrroline-3-hydroxy-5-carboxylate:NAD+ oxidoreductase (EC 1.2.1.88, 1.5.1.12), encoded by NZ_CP028918_1_2453730_2452324 or NZ_CP028918_1_2481085_2477912 or NZ_CP028918_1_3376323_3377738.
- 2 H2O + NADP + 3-Hydroxy-L-1-pyrroline-5-carboxylate <=> H+ + NADPH + 4-Hydroxy-L-glutamate in the cytosol. L-1-Pyrroline-3-hydroxy-5-carboxylate:NADP+ oxidoreductase (EC 1.2.1.88, 1.5.1.12), encoded by NZ_CP028918_1_2453730_2452324 or NZ_CP028918_1_2481085_2477912 or NZ_CP028918_1_3376323_3377738.
- 2 H+ + NADH + 4-Hydroxy-L-glutamate <=> H2O + NAD + L-4-Hydroxyglutamatesemialdehyde in the cytosol. L-erythro-4-Hydroxyglutamate:NAD+ oxidoreductase (EC 1.5.5.2), encoded by NZ_CP028918_1_2453730_2452324 or NZ_CP028918_1_2481085_2477912 or NZ_CP028918_1_3376323_3377738.

Subsystem: ethylene biosynthesis II (microbes)